A KEGG organism pathway
Organism: Brassica rapa (field mustard) (Eukaryotes > Plants > Eudicots > Mustard family)
Projected from a reference pathway through KEGG orthologs, so not all of it need apply to this organism.

Reactions:
  GM1 => GM2. GM1 + H2O <=> GM2 + D-Galactose (R06010, EC 3.2.1.23). Catalysed by beta-galactosidase: 103830770, 103872148.
  GM2 => GM3. GM2 + H2O <=> GM3 + N-Acetyl-D-galactosamine (R06004, EC 3.2.1.52). Catalysed by hexosaminidase: 103843598, 103831061, 103863181.

The pathway described above: Glycosphingolipid biosynthesis - ganglio series - Brassica rapa (field mustard)
KEGG pathway brp00604
Class: Metabolism > Glycan biosynthesis and metabolism
